Carbohydrate-active enzymes of one genome, by CAZy family (locus or protein name [GenBank protein]).
Glycoside Hydrolases (GH) in 4 proteins; GlycosylTransferases (GT) in 1 proteins; Carbohydrate-Binding Modules (CBM) in 1 proteins

GH13
  MOS_213 [AFX74142.1]
  MOS_633 [AFX74536.1]
GH65
  MOS_212 [AFX74141.1]
GT2
  MOS_300 [AFX74227.1]
CBM48+GH13
  MOS_214 [AFX74143.1]

Name of this entry: Mesomycoplasma hyorhinis SK76.